Base excision repair - Pseudomonas kurunegalensis
KEGG pathway pkk03410
Organism: Pseudomonas kurunegalensis (Prokaryotes > Bacteria > other Gammaproteobacteria > Pseudomonas)
The steps and any description are KEGG's general ones. This genome's genes are matched to them by orthology.
Class: Genetic Information Processing > Replication and repair

[Genes]
  nth (QQ992_22360): endonuclease III [K10773; EC 3.2.2.-, 4.2.99.18]
  ung (QQ992_22720): uracil-DNA glycosylase [K03648; EC 3.2.2.27]
  mutY (QQ992_01385): A/G-specific adenine glycosylase [K03575; EC 3.2.2.31]
  QQ992_25010: DNA-3-methyladenine glycosylase [K03652; EC 3.2.2.21]
  mutM (QQ992_26610): bifunctional DNA-formamidopyrimidine glycosylase/DNA-(apurinic or apyrimidinic site) lyase [K10563; EC 3.2.2.23, 4.2.99.18]
  QQ992_03900: DNA-3-methyladenine glycosylase [K01247; EC 3.2.2.21]
  QQ992_13860: DNA-3-methyladenine glycosylase [K01247; EC 3.2.2.21]
  QQ992_00085: DNA-3-methyladenine glycosylase I [K01246; EC 3.2.2.20]
  xthA (QQ992_14220): exodeoxyribonuclease III [K01142; EC 3.1.11.2]
  QQ992_27480: exodeoxyribonuclease III [K01142; EC 3.1.11.2]
  polA (QQ992_00385): DNA polymerase I [K02335; EC 2.7.7.7]
  recJ (QQ992_05705): single-stranded-DNA-specific exonuclease RecJ [K07462; EC 3.1.-.-]
  ligA (QQ992_19700): NAD-dependent DNA ligase LigA [K01972; EC 6.5.1.2]
  ligB (QQ992_25780): NAD-dependent DNA ligase LigB [K01972; EC 6.5.1.2]
